Pathway: Carbon fixation in photosynthetic organisms - Fusobacterium ulcerans
KEGG pathway ful00710
Organism: Fusobacterium ulcerans (Prokaryotes > Bacteria > Fusobacteriota > Fusobacterium)
The steps and any description are KEGG's general ones. This genome's genes are matched to them by orthology.
Class: Metabolism > Energy metabolism

## Reductive pentose phosphate cycle (Calvin cycle) (module M00165, partly present)
1. CO2 + D-Ribulose 1,5-bisphosphate => 3-Phospho-D-glycerate. Reaction R00024. No gene is listed for this step.
2. 3-Phospho-D-glycerate => 3-Phospho-D-glyceroyl phosphate. ATP + 3-Phospho-D-glycerate <=> ADP + 3-Phospho-D-glyceroyl phosphate (R01512, EC 2.7.2.3). Catalysed by phosphoglycerate kinase: pgk (C4N20_05680).
3. 3-Phospho-D-glyceroyl phosphate => D-Glyceraldehyde 3-phosphate. D-Glyceraldehyde 3-phosphate + Orthophosphate + NAD+ <=> 3-Phospho-D-glyceroyl phosphate + NADH + H+ (R01061, EC 1.2.1.12). Catalysed by glyceraldehyde 3-phosphate dehydrogenase (phosphorylating): gap (C4N20_05685).
4. D-Glyceraldehyde 3-phosphate <=> Glycerone phosphate (R01015, EC 5.3.1.1). Catalysed by triosephosphate isomerase (TIM): C4N20_08670.
5. D-Glyceraldehyde 3-phosphate + Glycerone phosphate => D-Fructose 1,6-bisphosphate. D-Fructose 1,6-bisphosphate <=> Glycerone phosphate + D-Glyceraldehyde 3-phosphate (R01068, EC 4.1.2.13). Catalysed by fructose-bisphosphate aldolase, class II: C4N20_04200, fba (C4N20_00020), C4N20_05145.
6. D-Fructose 1,6-bisphosphate => D-Fructose 6-phosphate. D-Fructose 1,6-bisphosphate + H2O <=> D-Fructose 6-phosphate + Orthophosphate (R00762, EC 3.1.3.11). Catalysed by fructose-1,6-bisphosphatase II: glpX (C4N20_11325); fructose-1,6-bisphosphatase III: C4N20_09870.
7. D-Fructose 6-phosphate + D-Glyceraldehyde 3-phosphate <=> D-Erythrose 4-phosphate + D-Xylulose 5-phosphate (R01067, EC 2.2.1.1). Catalysed by transketolase: C4N20_05045, C4N20_05050.
8. D-Erythrose 4-phosphate + Glycerone phosphate => Sedoheptulose 1,7-bisphosphate. Sedoheptulose 1,7-bisphosphate <=> Glycerone phosphate + D-Erythrose 4-phosphate (R01829, EC 4.1.2.13). Catalysed by fructose-bisphosphate aldolase, class II: C4N20_04200, fba, C4N20_05145.
9. From the product of step 7: D-Erythrose 4-phosphate + D-Fructose 6-phosphate => Sedoheptulose 7-phosphate + D-Glyceraldehyde 3-phosphate. Reaction R08575. No gene is listed for this step.
10. From the product of step 8: Sedoheptulose 1,7-bisphosphate => Sedoheptulose 7-phosphate. Reaction R01845. No gene is listed for this step.
11. Sedoheptulose 7-phosphate + D-Glyceraldehyde 3-phosphate <=> D-Ribose 5-phosphate + D-Xylulose 5-phosphate (R01641, EC 2.2.1.1). Catalysed by transketolase: C4N20_05045, C4N20_05050.
12. D-Ribose 5-phosphate <=> D-Ribulose 5-phosphate (R01056, EC 5.3.1.6). Catalysed by ribose 5-phosphate isomerase B: rpiB (C4N20_14870).
13. From the product of step 11: D-Xylulose 5-phosphate => D-Ribulose 5-phosphate. D-Ribulose 5-phosphate <=> D-Xylulose 5-phosphate (R01529, EC 5.1.3.1). Catalysed by ribulose-phosphate 3-epimerase: C4N20_12060.
14. D-Ribulose 5-phosphate => D-Ribulose 1,5-bisphosphate. Reaction R01523. No gene is listed for this step.

## Further reactions
- Pyruvate => Phosphoenolpyruvate. ATP + Pyruvate + Orthophosphate <=> AMP + Phosphoenolpyruvate + Diphosphate (R00206, EC 2.7.9.1). Catalysed by pyruvate, orthophosphate dikinase: C4N20_09875.
